# Protein biosynthesis > ribosome biogenesis > large ribosomal subunit (LSU) > LSU proteome > component RPL23a

Organism: Carica papaya
Source: MapMan bin assignment (PLAZA 5.0)

Genes assigned to this bin (2):
- Cpa.g.sc252.20
- Cpa.g.sc1.344

Identifier: 17.1.2.1.24
Parent bin: Protein biosynthesis > ribosome biogenesis > large ribosomal subunit (LSU) > LSU proteome
